RNA biosynthesis > transcriptional regulation > AHL transcription factor superfamily > clade-B transcription factor (AHL)
Brassica rapa, MapMan bin assignment (PLAZA 5.0)

Identifier: 15.5.8.2
Parent bin: RNA biosynthesis > transcriptional regulation > AHL transcription factor superfamily

Genes assigned to this bin (27):
BraA02t06286Z, BraA03t11141Z, BraA09t37189Z, BraA09t35692Z, BraA04t18090Z, BraA06t26712Z, BraA02t08817Z, BraA03t14442Z, BraA09t37020Z, BraA01t01352Z, BraA01t00943Z, BraA07t30187Z, BraA09t37847Z, BraA01t04518Z, BraA04t18870Z, BraA04t17087Z, BraA10t43028Z, BraA09t36413Z, BraA04t15835Z, BraA09t40765Z, BraA01t01617Z, BraA08t33322Z, BraA06t25843Z, BraA03t14661Z, BraA02t09149Z,
BraA02t07587Z, BraA03t10898Z
